Coenzyme F420 biosynthesis in Mycobacterium lacus

Class: Cofactor biosynthesis. Proteins placed by automatic annotation (unreviewed entries).

Member: 2-phospho-L-lactate transferase (EC 2.7.8.28). Genes: cofD (MLAC_04500, A0A1X1Y2K4)
  enolpyruvoyl-2-diphospho-5'-guanosine + 7,8-didemethyl-8-hydroxy-5-deazariboflavin = dehydro coenzyme F420-0 + GMP + H(+) [RHEA:27510]
Member: phosphoenolpyruvate guanylyltransferase (EC 2.7.7.105). Genes: cofC (MLAC_29160, A0A1X1YQG2)
  phosphoenolpyruvate + GTP + H(+) = enolpyruvoyl-2-diphospho-5'-guanosine + diphosphate [RHEA:30519]
Member: coenzyme F420-1:gamma-L-glutamate ligase (EC 6.3.2.34); coenzyme F420-0:L-glutamate ligase (EC 6.3.2.31); dehydro coenzyme F420 reductase (EC 1.3.8.17). Genes: fbiB (MLAC_04490, A0A1X1Y2L5)
  oxidized coenzyme F420-1 + GTP + L-glutamate = oxidized coenzyme F420-2 + GDP + phosphate + H(+) [RHEA:30523]
  oxidized coenzyme F420-0 + GTP + L-glutamate = oxidized coenzyme F420-1 + GDP + phosphate + H(+) [RHEA:30555]
  oxidized coenzyme F420-0 + FMN + H(+) = dehydro coenzyme F420-0 + FMNH2 [RHEA:60360]
  oxidized coenzyme F420-(gamma-L-Glu)(n) + GTP + L-glutamate = oxidized coenzyme F420-(gamma-L-Glu)(n+1) + GDP + phosphate + H(+) [RHEA:51236]
